Organism: Vibrio aquaticus. Proteins placed by automatic annotation (unreviewed entries).

Sub-pathway: protoheme from protoporphyrin-IX
Step 1 of 1: protoporphyrin ferrochelatase (EC 4.98.1.1); coproporphyrin ferrochelatase (EC 4.99.1.9). Genes: hemH (EJ063_10495, A0A3S0MK79)
  heme b + 2 H(+) = protoporphyrin IX + Fe(2+) [RHEA:22584]
  Fe-coproporphyrin III + 2 H(+) = coproporphyrin III + Fe(2+) [RHEA:49572]

Not placed at a step:
Other members. Genes: EJ063_18790 (A0A432CU17)

Pathway: protoheme biosynthesis (porphyrin-containing compound metabolism) in Vibrio aquaticus.
